Tryptophan (PW122292)

Organism: Homo sapiens
Category: Metabolic

Summary
Generally KP is a major degradative pathway that occurs in the liver, which synthesizes NAD+ from tryptophan (TRP). TRP acts as a precursor, in the central nervous system to several metabolic pathways, such as synthesis of kynurenine (KYN), serotonin, melatonin (Ruddick et al., 2006). The rate-limiting step in KP is the indole ring opening which is catalysed either by indoleamine-2,3-dioxygenases (IDO-1) or tryptophan 2,3-dioxygenase (TDO). The expression of IDO-1 and TDO is observed in different tissues and they are exposed to different stimuli, proposing that they have distinct functions in health and disease. The enzymes of KP are produced in many cell types and tissues which were significantly seen with the abundance of subsequent metabolites such as NAD+ and its reduced forms NADH (reduced nicotinamide adenine dinucleotide (phosphate)), pellagra-preventing factor, niacin or vitamin B3, PA (picolinic acid), NMDA (N-methyl-D-aspartate) receptor agonist QUIN (quinolinic acid) and antagonist KYNA (kynurenic acid), 3-HK (3-hydroxykynurenine) and 3-HAA (3-hydroxyanthranilic acid) (Badawy., 2017). TRP is converted to N′-formylkynurenine (NFK) either by TDO in liver or by IDO-1 extrahepatically. KYN is synthesized from NFK by the enzyme NFK formamidase (FAM). In the pathway, catalytic activity showing hydroxylation of KYN to 3-HK by KYN hydroxylase (KMO) followed by 3-HK hydrolysis to 3-HAA by kynureninase is noted. Kynureninase can also hydrolyze KYN to anthranilic acid (AA) while kynurenine aminotransferases (I, II, III) (KATs) desaminate KYN to KYNA (Sas et al., 2018). In the main catabolic pathway, along with 3-HAA, 2-amino-3-carboxymuconoate semialdehyde is produced. This semialdehyde latter process to form QUIN or decarboxylated to PA. QUIN is further metabolised by quinolinic acid phosphoribosyl transferase (QPRT) to niacin and consequently to NAD+

Proteins
Tryptophan 2,3-dioxygenase (TDO2, P48775)

Compounds and other labels in the diagram
indole-3-pyruvate; L-Tryptophan; N'-Formylkynurenine; Oxygen

Reactions among these elements
1. L-Tryptophan + Oxygen => N'-Formylkynurenine; catalysed by Tryptophan 2,3-dioxygenase (TDO2)